EMBL GEMs Bacillus aquimaris TF 12 TF12, a genome-scale metabolic model of Bacillus aquimaris TF 12 TF12: subsystems with one or two reactions
The model file names no subsystems; reactions are grouped by the subsystem or pathway that their identifiers have in BiGG, VMH, KEGG or MetaCyc, so a group may be only a fragment of its pathway.

Ubiquinone and other terpenoid-quinone biosynthesis
- 2-Oxoglutarate + H+ + Isochorismate => 2-Succinyl-6-hydroxy-2,4-cyclohexadiene-1-carboxylate + CO2 + Pyruvate in the cytosol. 2 succinyl 6 hydroxy 2 4 cyclohexadiene 1 carboxylate synthase (EC 2.2.1.9, 2.5.1.64, 4.1.1.71), encoded by WP_064092738.1.

Benzoate degradation
- CoA + 3-Oxoadipyl-CoA => Acetyl-CoA + Succinyl-CoA in the cytosol. 3-oxoadipyl-CoA thiolase (EC 2.3.1.174), encoded by WP_064091058.1 or WP_064094328.1.

Urea cycle and metabolism of amino groups
- 4-Aminobutanal + H2O + NADP+ => 4-Aminobutanoate + 2 H+ + NADPH in the cytosol. 4-Aminobutyraldehyde:NAD+ oxidoreductase (EC 1.2.1.3), encoded by WP_064092809.1.

Vitamins & Cofactor Biosynthesis
- Acyl carrier protein + H2O => Apoprotein + H+ + Pantetheine 4'-phosphate in the cytosol. [acyl-carrier-protein] phosphodiesterase (EC 3.1.4.14), encoded by WP_064094071.1.

Vitamins and Cofactor Biosynthesis
- CoA + H2O => 2 H+ + Pantetheine 4'-phosphate + Adenosine 3',5'-bisphosphate in the cytosol. Acyl Carrier Protein Synthase (EC 3.6.1.-), encoded by WP_064091260.1.
- D-4'-Phosphopantothenate + CTP + L-Cysteine => N-((R)-4-Phosphopantothenoyl)-L-cysteine + CDP + H+ + Phosphate in the cytosol. Phosphopantothenate-cysteine ligase (EC 6.3.2.5), encoded by WP_064093760.1.

Propanoate metabolism
- ATP + CoA + Propionate (n-C3:0) => AMP + Propanoyl-CoA + Diphosphate in the cytosol. Acetyl-CoA synthase (propionate) (EC 6.2.1.17), encoded by WP_064092660.1.
- ATP + Bicarbonate + Propanoyl-CoA => ADP + H+ + (S)-Methylmalonyl-CoA + Phosphate in the cytosol. Propionyl-CoA carboxylase (EC 6.4.1.3), encoded by WP_064090910.1 or WP_064093807.1 or (WP_064090910.1 and WP_064093808.1).

Alternate Carbon, Butanediol Metabolism
- CoA + NAD+ + R Acetoin => Acetaldehyde + Acetyl-CoA + H+ + NADH in the cytosol. Acetoin dehydrogenase, encoded by WP_064092661.1 and WP_064092662.1 and WP_064092663.1.

Thiamine metabolism
- 5-amino-1-(5-phospho-D-ribosyl)imidazole + 2 H+ => 4-Amino-5-hydroxymethyl-2-methylpyrimidine + Glycolaldehyde + Phosphate in the cytosol. 4 amino 5 hydroxymethyl 2 methylpyrimidine synthetase, no gene assigned.

Purine metabolism (De novo)
- 5-amino-1-(5-phospho-D-ribosyl)imidazole + ATP + CO2 + H2O => 5-amino-1-(5-phospho-D-ribosyl)imidazole-4-carboxylate + ADP + 2 H+ + Phosphate in the cytosol. Phosphoribosylaminoimidazole carboxylase  ATP dependent, encoded by WP_064094430.1 and WP_064094479.1.

Stickland Reaction
- 2-Oxoglutarate + D-Alanine <=> D-Glutamate + Pyruvate in the cytosol. D-alanine transaminase (EC 2.6.1.21), encoded by WP_064091088.1.

Redox Metabolism
- Formaldehyde + H2O + NAD+ => Formate + 2 H+ + NADH in the cytosol. Aldehyde dehydrogenase  formaldehyde  NAD (EC 1.2.1.46), encoded by WP_064092304.1 or WP_064094330.1.

Sulfur metabolism
- Aminoacetaldehyde + H2O + NAD+ => Glycine + 2 H+ + NADH in the cytosol. Aminoacetaldehyde oxidation, encoded by WP_064092809.1.
- 2 Reduced glutathione + Thiosulfate <=> Oxidized glutathione + Hydrogen sulfide + Sulfite in the cytosol. Thiosulfate Reductase (EC 2.8.1.3), no gene assigned.

Phenylalanine, tyrosine and tryptophan biosynthesis
- Chorismate + Ammonium => Anthranilate + H+ + H2O + Pyruvate in the cytosol. Anthranilate synthase 2 (EC 4.1.3.27), encoded by WP_064091277.1 and WP_064091278.1.

ATP-driven transport
- ATP [cytosol] + H2O [cytosol] + L-Arginine [extracellular space] => ADP [cytosol] + L-Arginine [cytosol] + H+ [cytosol] + Phosphate [cytosol]. L-arginine transport via ABC system (EC 3.6.3.21), encoded by WP_064090904.1 and WP_064090905.1 and WP_064090906.1.

Alternate Carbon and Nitrogen source, Amines and Polyamines Metabolism
- Betaine aldehyde + H2O + NADP+ => Glycine betaine + 2 H+ + NADPH in the cytosol. Betaine-aldehyde dehydrogenase (EC 1.2.1.8), encoded by WP_064094330.1.

Aromatic Compound degradation
- H2O + NAD+ + Benzaldehyde => 2 H+ + NADH + Benzoate in the cytosol. Benzaldehyde dehydrogenase (EC 1.2.1.29), encoded by WP_064091342.1.
- H2O + NAD+ + 4-Hydroxybenzaldehyde => 4-Hydroxybenzoate + 2 H+ + NADH in the cytosol. VNDH 2 (EC 1.2.1.64), encoded by WP_064091342.1.

Cellulose Metabolism
- Phosphate + Cellobiose <=> D-Glucose 1-phosphate + D-Glucose in the cytosol. Cellobiose phosphorylase (EC 2.4.1.20), encoded by WP_064094059.1.

Other Amino Acid Metabolism
- Choline + NAD+ => Betaine aldehyde + H+ + NADH in the cytosol. Choline dehydrogenase (EC 1.1.1.1), no gene assigned.
- D-Alanine + H2O + O2 => Hydrogen peroxide + Ammonium + Pyruvate in the cytosol. D amino acid oxidase (EC 1.4.3.3), encoded by WP_064094342.1.

Folate biosynthesis
- Dihydroneopterin => Glycolaldehyde + 2 Amino 4 hydroxy 6 hydroxymethyl 7 8 dihydropteridine in the cytosol. Dihydroneopterin aldolase, encoded by WP_064091711.1.
- 4-Aminobenzoate + 2 Amino 4 hydroxy 6 hydroxymethyl 7 8 dihydropteridine => Dihydropteroate + H2O in the cytosol. Dihydropteroate synthase, encoded by WP_064091712.1.

UTP/CTP de novo Synthesis
- (S)-Dihydroorotate + Menaquinone 6 <=> Orotate + Menaquinol 6 in the cytosol. DHORD3 (EC 1.3.3.1), encoded by WP_064093526.1.

Riboflavin metabolism
- GTP + 3 H2O => Formate + 2 H+ + Diphosphate + 2 5 Diamino 6 hydroxy 4 5 phosphoribosylamino pyrimidine in the cytosol. GTP cyclohydrolase II, encoded by WP_064091291.1.
- H+ + H2O + 2 5 Diamino 6 hydroxy 4 5 phosphoribosylamino pyrimidine => 5-Amino-6-(5'-phosphoribosylamino)uracil + Ammonium in the cytosol. Diaminohydroxyphosphoribosylaminopyrimidine deaminase, encoded by WP_064091293.1.

Pyrimidine catabolism
- 5,6-dihydrouracil + NADP+ <=> H+ + NADPH + Uracil in the cytosol. Dihydrouracil dehydrogenase (NADP) (EC 1.3.1.2), encoded by WP_064093627.1.

Fatty acid synthesis
- 3 H+ + Malonyl-[acyl-carrier protein] + 2 NADPH + Octadecanoyl-ACP (n-C18:0ACP) => Acyl carrier protein + CO2 + H2O + 2 NADP+ + Eicosanoyl-ACP (n-C20:0) in the cytosol. Fatty acid biosynthesis (n-C20:0), no gene assigned.

Fructose and mannose metabolism
- D-Fructose 1-phosphate <=> Dihydroxyacetone phosphate + D-Glyceraldehyde in the cytosol. D Fructose 1 phosphate D glyceraldehyde 3 phosphate lyase (EC 4.1.2.13), encoded by WP_064091955.1.
- GTP + H+ + D-Mannose 1-phosphate => GDP-D-mannose + Diphosphate in the cytosol. Mannose 1 phosphate guanylyltransferase (EC 2.7.7.13), encoded by WP_082892578.1.

Phosphate and sulfur
- O2 + Flavin mononucleotide reduced + Hexanesulfonate => FMN + H+ + H2O + Sulfite + Hexanal in the cytosol. FMN dependent monooxygenase  hexanesulfonate, no gene assigned.

Respiratory chain
- NADP+ + Reduced ferredoxin <=> H+ + NADPH + Oxidized ferredoxin in the cytosol. FRDO (EC 1.18.1.2), no gene assigned.

One carbon pool by folate
- 5,6,7,8-Tetrahydrofolate + S Aminomethyldihydrolipoylprotein => 5,10-Methylenetetrahydrofolate + Ammonium + Dihydrolipolprotein in the cytosol. Glycine cleavage complex (EC 2.1.2.10), encoded by WP_064091562.1.

Glycogen Metabolism
- 1124 H2O + Glycogen (n=1500 repeat units) (glc alpha 1,4/6 glc) => 750 D-Glucose + 375 Maltose in the extracellular space. Glycogen hydrolysis by samylases, encoded by WP_064092229.1.

Glutathione metabolism
- 2 Reduced glutathione + Hydrogen peroxide => Oxidized glutathione + 2 H2O in the cytosol. Glutathione peridoxase (EC 1.11.1.9), encoded by WP_064091106.1.

Central Metabolism
- Myo-Inositol + NAD+ => H+ + NADH + 2-Inosose in the cytosol. Inositol 2-dehydrogenase (EC 1.1.1.18), encoded by WP_064091848.1.
- Acetoacetate + Succinyl-CoA => Acetoacetyl-CoA + Succinate in the cytosol. 3-oxoacid CoA-transferase (Succinyl-CoA: acetoacetate) (EC 2.8.3.5), encoded by WP_064090955.1 and WP_064090956.1.

Channel-type facilitator
- Potassium [cytosol] + H+ [extracellular space] => H+ [cytosol] + Potassium [extracellular space]. Potassium transport out via proton antiport, encoded by WP_064092834.1 or WP_064092835.1 or WP_064092836.1 or WP_064092838.1 or WP_064092839.1.

Laminarine Metabolism
- 14 H2O + Laminarin (n=30 repeat units, beta -1,3 glc) => 15 Laminaribiose in the extracellular space. Laminarinase (extracellular), encoded by WP_064094182.1.

Starch and sucrose metabolism
- H2O + Maltose => 2 D-Glucose in the cytosol. Alpha glucosidase (EC 3.2.1.20), encoded by WP_064091444.1 or WP_064091808.1.

1 2 Propanediol Catabolism
- CoA + NAD+ + Propanal <=> H+ + NADH + Propanoyl-CoA in the cytosol. Methylmalonate-semialdehyde dehydrogenase (propanol) (EC 1.2.1.87), encoded by WP_064093621.1.

Inositol Metabolism
- CoA + Malonate semialdehyde + NAD+ => Acetyl-CoA + CO2 + NADH in the cytosol. Methylmalonate-semialdehyde dehydrogenase (malonic semialdehyde) (EC 1.2.1.27), encoded by WP_064093621.1.

Wood Ljungadhl Pathway
- H+ + 5,10-Methylenetetrahydrofolate + 2 NADH + Ferredoxin (oxidized form 4:2) <=> 5-Methyltetrahydrofolate + 2 NAD+ + Ferredoxin (reduced form 4:2) in the cytosol. 5,10-methylenetetrahydrofolate reductase (Ferredoxin) Electron bifurcating, no gene assigned.

Nicotinate and nicotinamide metabolism
- H+ + Nicotinate + 5-Phospho-alpha-D-ribose 1-diphosphate => Nicotinate D-ribonucleotide + Diphosphate in the cytosol. NAPRTase (EC 2.4.2.11), encoded by WP_064091161.1.

Other
- H+ + Ammonia <=> Ammonium in the cytosol. Ammomnium proton dissociation, spontaneous (no gene).

Biomass and maintenance functions
- ATP + H2O => ADP + H+ + Phosphate in the cytosol. Nucleoside-triphosphatase (ATP) (EC 3.6.4.9), encoded by WP_064090880.1 or WP_064091439.1 or WP_064093753.1.
- ATP + H2O => ADP + H+ + Phosphate in the cytosol. ATP maintenance requirement (EC 3.6.1.15, 3.6.1.3, 3.6.1.5), spontaneous (no gene).

Gluconeogenesis
- H+ + Pyruvate + Lipoamide => CO2 + S-Acetyldihydrolipoamide in the cytosol. Pyruvate dehydrogenase (lipoamide) (EC 1.2.4.1), no gene assigned.
- CoA + S-Acetyldihydrolipoamide <=> Acetyl-CoA + Dihydrolipoamide in the cytosol. Pyruvate dehydrogenase (dihydrolipoamide) reversible (EC 2.3.1.12), no gene assigned.

Respiration
- ATP + Diphosphate => ADP + Inorganic triphosphate in the cytosol. Polyphosphate kinase, encoded by WP_064092365.1.

Pyridoxine Metabolism
- 2 Hydrogen peroxide + Pyridoxamine => 2 H2O + Ammonium + 0.5 O2 + Pyridoxal in the cytosol. Pyridoxal oxidase (EC 1.4.3.5), no gene assigned.

Alternate Carbon source
- H2O + Raffinose => D-Fructose + Melibiose in the periplasm. Raffinose hydrolase (EC 3.2.1.26), no gene assigned.

SUCC transport
- ATP [cytosol] + H2O [cytosol] + Succinate [extracellular space] => ADP [cytosol] + H+ [cytosol] + Phosphate [cytosol] + Succinate [cytosol]. Succinate transport via ABC system, encoded by WP_064092397.1.

SUC transport
- ATP [cytosol] + H2O [cytosol] + Sucrose [extracellular space] => ADP [cytosol] + H+ [cytosol] + Phosphate [cytosol] + Sucrose [cytosol]. Sucrose transport in via ABC transport, no gene assigned.

Lipopolysaccharide biosynthesis
- DTDP-L-rhamnose + NADP+ <=> DTDP-4-dehydro-6-deoxy-L-mannose + H+ + NADPH in the cytosol. DTDP-4-dehydrorhamnose reductase (EC 1.1.1.133), no gene assigned.

Cofactor and Prosthetic Group Metabolism
- Hydrogen peroxide + Reduced thioredoxin => 2 H2O + Oxidized thioredoxin in the cytosol. Hydrogen peroxide reductase (thioredoxin) (EC 1.11.1.16), encoded by (WP_064091810.1 and WP_064093928.1) or (WP_064092380.1 and WP_064092922.1) or (WP_064092558.1 and WP_064093928.1).

Glycine, serine, alanine, and threonine metabolism
- L-Allo-threonine => Acetaldehyde + Glycine in the cytosol. L-allo-Threonine Aldolase (EC 4.1.2.5), encoded by WP_064093268.1 or WP_064093983.1.
- L-Threonine => Acetaldehyde + Glycine in the cytosol. Threonine aldolase (EC 4.1.2.5), encoded by WP_064093268.1 or WP_064093983.1.

Aminosugar metabolism
- H2O + UDP-N-acetyl-D-glucosamine => N-Acetyl-D-mannosamine + H+ + UDP in the cytosol. UDP-N-acetyl-D-glucosamine 2-epimerase (Hydrolysis) (EC 5.1.3.7), encoded by WP_064091873.1 or WP_064093138.1.

UREA CYCLE
- 2 H+ + H2O + Urea => CO2 + 2 Ammonium in the cytosol. Urease (EC 3.5.1.5), no gene assigned.